Membrane Lipid Metabolism in Roseivivax roseus DSM 23042
Subsystem of EMBL GEMs Roseivivax roseus DSM 23042, a genome-scale metabolic model of Roseivivax roseus DSM 23042. It holds 59 reactions and 33 genes.
The model file names no subsystems; reactions are grouped by the subsystem or pathway that their identifiers have in BiGG, VMH, KEGG or MetaCyc, so a group may be only a fragment of its pathway.

reaction | equation | compartment | EC | gene rule | PMID
Acyl-CoA dehydrogenase (butanoyl-CoA) | Butanoyl-CoA + FAD ⇌ Crotonoyl-CoA + FADH2 | cytosol | 1.3.99.3 | WP_092693462.1 or WP_092694013.1 or WP_092694215.1 or WP_092694612.1 | -
3-hydroxyacyl-CoA dehydratase (3-hydroxybutanoyl-CoA) | (S)-3-Hydroxybutanoyl-CoA ⇌ Crotonoyl-CoA + H2O | cytosol | 4.2.1.55 | WP_092694211.1 or WP_092695004.1 or WP_092696280.1 or WP_092696439.1 | -
Acyl-CoA dehydrogenase (hexanoyl-CoA) | FAD + Hexanoyl-CoA (n-C6:0CoA) ⇌ FADH2 + Trans-Hex-2-enoyl-CoA | cytosol | 1.3.99.3 | WP_092693462.1 or WP_092694013.1 or WP_092694215.1 or WP_092694612.1 | -
3-hydroxyacyl-CoA dehydratase (3-hydroxyhexanoyl-CoA) | (S)-3-Hydroxyhexanoyl-CoA ⇌ H2O + Trans-Hex-2-enoyl-CoA | cytosol | 4.2.1.74 | WP_092694211.1 or WP_092695004.1 or WP_092696280.1 or WP_092696439.1 | -
Acyl-CoA dehydrogenase (octanoyl-CoA) | FAD + Octanoyl-CoA (n-C8:0CoA) ⇌ FADH2 + Trans-Oct-2-enoyl-CoA | cytosol | 1.3.99.3 | WP_092693462.1 or WP_092694013.1 or WP_092694215.1 or WP_092694612.1 | -
3-hydroxyacyl-CoA dehydratase (3-hydroxyoctanoyl-CoA) | (S)-3-Hydroxyoctanoyl-CoA ⇌ H2O + Trans-Oct-2-enoyl-CoA | cytosol | 4.2.1.74 | WP_092694211.1 or WP_092695004.1 or WP_092696280.1 or WP_092696439.1 | -
Acyl-CoA dehydrogenase (dodecanoyl-CoA) | Dodecanoyl-CoA (n-C12:0CoA) + FAD → Trans-Dodec-2-enoyl-CoA + FADH2 | cytosol | 1.3.99.3 | WP_092693462.1 or WP_092694013.1 or WP_092694215.1 or WP_092694612.1 | -
3-hydroxyacyl-CoA dehydratase (3-hydroxydodecanoyl-CoA) | (S)-3-Hydroxydodecanoyl-CoA ⇌ Trans-Dodec-2-enoyl-CoA + H2O | cytosol | 4.2.1.74 | WP_092694211.1 or WP_092695004.1 or WP_092696280.1 or WP_092696439.1 | -
Acyl-CoA dehydrogenase (tetradecanoyl-CoA) | FAD + Tetradecanoyl-CoA (n-C14:0CoA) ⇌ FADH2 + Trans-Tetradec-2-enoyl-CoA | cytosol | 1.3.99.3 | WP_092693462.1 or WP_092694013.1 or WP_092694215.1 or WP_092694612.1 | -
3-cis-2-trans-enoyl-CoA isomerase | Tetradecenoyl-CoA (n-C14:1CoA) ⇌ Trans-Tetradec-2-enoyl-CoA | cytosol | 5.3.3.8 | WP_092694160.1 or WP_092695004.1 or WP_092696439.1 | -
3-hydroxyacyl-CoA dehydratase (3-hydroxytetradecanoyl-CoA) | (S)-3-Hydroxytetradecanoyl-CoA ⇌ H2O + Trans-Tetradec-2-enoyl-CoA | cytosol | 4.2.1.74 | WP_092694211.1 or WP_092695004.1 or WP_092696280.1 or WP_092696439.1 | -
Acyl-CoA dehydrogenase (octadecanoyl-CoA) | FAD + Stearoyl-CoA (n-C18:0CoA) ⇌ FADH2 + Trans-Octadec-2-enoyl-CoA | cytosol | - | WP_092693462.1 or WP_092694013.1 or WP_092694215.1 or WP_092694612.1 | -
3-cis-2-trans-enoyl-CoA isomerase | Octadecenoyl-CoA (n-C18:1CoA) ⇌ Trans-Octadec-2-enoyl-CoA | cytosol | 5.3.3.8 | WP_092694160.1 or WP_092695004.1 or WP_092696439.1 | -
3-hydroxyacyl-CoA dehydratase (3-hydroxyoctadecanoyl-CoA) | (S)-3-Hydroxyoctadecanoyl-CoA ⇌ H2O + Trans-Octadec-2-enoyl-CoA | cytosol | 4.2.1.134 | WP_092694211.1 or WP_092695004.1 or WP_092696439.1 | -
3-cis-2-trans-enoyl-CoA isomerase | Hexadecenoyl-CoA (n-C16:1CoA) ⇌ Trans-Hexadec-2-enoyl-CoA | cytosol | 5.3.3.8 | WP_092694160.1 or WP_092695004.1 or WP_092696439.1 | -
Acyl-CoA dehydrogenase (hexadecanoyl-CoA) | FAD + Palmitoyl-CoA (n-C16:0CoA) ⇌ FADH2 + Trans-Hexadec-2-enoyl-CoA | cytosol | 1.3.99.3 | WP_092693462.1 or WP_092694013.1 or WP_092694215.1 or WP_092694612.1 | -
3-hydroxyacyl-CoA dehydratase (3-hydroxyhexadecanoyl-CoA) | (S)-3-Hydroxyhexadecanoyl-CoA ⇌ H2O + Trans-Hexadec-2-enoyl-CoA | cytosol | 4.2.1.74 | WP_092694211.1 or WP_092695004.1 or WP_092696280.1 or WP_092696439.1 | -
Acetyl-CoA C-acetyltransferase | 2 Acetyl-CoA ⇌ Acetoacetyl-CoA + CoA | cytosol | 2.3.1.9 | WP_092688616.1 or WP_092690938.1 or WP_092692951.1 or WP_092694213.1 or WP_092694606.1 | -
3-hydroxyacyl-CoA dehydrogenase (acetoacetyl-CoA) | Acetoacetyl-CoA + H+ + NADH ⇌ (S)-3-Hydroxybutanoyl-CoA + NAD+ | cytosol | 1.1.1.35 | WP_092692536.1 or WP_092694211.1 | -
3-hydroxyacyl-CoA dehydrogenase (acetoacetyl-CoA) | (S)-3-Hydroxybutanoyl-CoA + NAD+ → Acetoacetyl-CoA + H+ + NADH | cytosol | 1.1.1.35 | WP_092694160.1 or WP_092694211.1 | -
3-ketoacyl-CoA thiolase | Acetoacetyl-CoA + CoA → 2 Acetyl-CoA | cytosol | 2.3.1.9 | WP_092694213.1 | -
Acetyl-CoA C-acyltransferase (butanoyl-CoA) (r) | Acetyl-CoA + Butanoyl-CoA ⇌ 3-Oxohexanoyl-CoA + CoA | cytosol | 2.3.1.9 | WP_092688616.1 or WP_092694213.1 or WP_092694606.1 | -
3-hydroxyacyl-CoA dehydrogenase (3-oxohexanoyl-CoA) | 3-Oxohexanoyl-CoA + H+ + NADH ⇌ (S)-3-Hydroxyhexanoyl-CoA + NAD+ | cytosol | 1.1.1.35 | WP_092692536.1 or WP_092694211.1 | -
3-hydroxyacyl-CoA dehydrogenase (3-oxohexanoyl-CoA) | (S)-3-Hydroxyhexanoyl-CoA + NAD+ → 3-Oxohexanoyl-CoA + H+ + NADH | cytosol | 1.1.1.35 | WP_092694160.1 or WP_092694211.1 | -
Acetyl-CoA C-acyltransferase (hexanoyl-CoA) (r) | Acetyl-CoA + Hexanoyl-CoA (n-C6:0CoA) ⇌ 3-Oxooctanoyl-CoA + CoA | cytosol | 2.3.1.9 | WP_092694213.1 or WP_092694606.1 | -
3-hydroxyacyl-CoA dehydrogenase (3-oxooctanoyl-CoA) | 3-Oxooctanoyl-CoA + H+ + NADH ⇌ (S)-3-Hydroxyoctanoyl-CoA + NAD+ | cytosol | 1.1.1.35 | WP_092692536.1 or WP_092694211.1 | -
3-hydroxyacyl-CoA dehydrogenase (3-oxooctanoyl-CoA) | (S)-3-Hydroxyoctanoyl-CoA + NAD+ → 3-Oxooctanoyl-CoA + H+ + NADH | cytosol | 1.1.1.35 | WP_092694160.1 or WP_092694211.1 | -
Acetyl-CoA C-acyltransferase (octanoyl-CoA) (r) | Acetyl-CoA + Octanoyl-CoA (n-C8:0CoA) ⇌ 3-Oxodecanoyl-CoA + CoA | cytosol | 2.3.1.9 | WP_092694213.1 or WP_092694606.1 | -
3-hydroxyacyl-CoA dehydrogenase (3-oxodecanoyl-CoA) | 3-Oxodecanoyl-CoA + H+ + NADH ⇌ (S)-3-Hydroxydecanoyl-CoA + NAD+ | cytosol | 1.1.1.35 | WP_092692536.1 or WP_092694211.1 | -
3-hydroxyacyl-CoA dehydratase (3-hydroxydecanoyl-CoA) | (S)-3-Hydroxydecanoyl-CoA ⇌ Trans-Dec-2-enoyl-CoA + H2O | cytosol | 4.2.1.74 | WP_092694211.1 or WP_092695004.1 or WP_092696280.1 or WP_092696439.1 | -
Acyl-CoA dehydrogenase (decanoyl-CoA) | Decanoyl-CoA (n-C10:0CoA) + FAD ⇌ Trans-Dec-2-enoyl-CoA + FADH2 | cytosol | 1.3.99.3 | WP_092693462.1 or WP_092694013.1 or WP_092694215.1 or WP_092694612.1 | -
3-hydroxyacyl-CoA dehydrogenase (3-oxodecanoyl-CoA) | (S)-3-Hydroxydecanoyl-CoA + NAD+ → 3-Oxodecanoyl-CoA + H+ + NADH | cytosol | 1.1.1.35 | WP_092694160.1 or WP_092694211.1 | -
Acetyl-CoA C-acyltransferase (dodecanoyl-CoA) (r) | Acetyl-CoA + Dodecanoyl-CoA (n-C12:0CoA) ⇌ 3-Oxotetradecanoyl-CoA + CoA | cytosol | 2.3.1.9 | WP_092694213.1 or WP_092694606.1 | -
3-hydroxyacyl-CoA dehydrogenase (3-oxotetradecanoyl-CoA) | 3-Oxotetradecanoyl-CoA + H+ + NADH ⇌ (S)-3-Hydroxytetradecanoyl-CoA + NAD+ | cytosol | 1.1.1.35 | WP_092692536.1 or WP_092694211.1 | -
3-hydroxyacyl-CoA dehydrogenase (3-oxotetradecanoyl-CoA) | (S)-3-Hydroxytetradecanoyl-CoA + NAD+ → 3-Oxotetradecanoyl-CoA + H+ + NADH | cytosol | 1.1.1.35 | WP_092694160.1 or WP_092694211.1 | -
Acetyl-CoA C-acyltransferase (tetradecanoyl-CoA) (r) | Acetyl-CoA + Tetradecanoyl-CoA (n-C14:0CoA) ⇌ 3-Oxohexadecanoyl-CoA + CoA | cytosol | 2.3.1.9 | WP_092694213.1 or WP_092694606.1 | -
3-hydroxyacyl-CoA dehydrogenase (3-oxohexadecanoyl-CoA) | 3-Oxohexadecanoyl-CoA + H+ + NADH ⇌ (S)-3-Hydroxyhexadecanoyl-CoA + NAD+ | cytosol | 1.1.1.35 | WP_092692536.1 or WP_092694211.1 | -
3-hydroxyacyl-CoA dehydrogenase (3-oxohexadecanoyl-CoA) | (S)-3-Hydroxyhexadecanoyl-CoA + NAD+ → 3-Oxohexadecanoyl-CoA + H+ + NADH | cytosol | 1.1.1.35 | WP_092694160.1 or WP_092694211.1 | -
Acetyl-CoA acyltransferase (hexadecanoyl-CoA), (r) | 3-Oxooctadecanoyl-CoA + CoA ⇌ Acetyl-CoA + Palmitoyl-CoA (n-C16:0CoA) | cytosol | - | WP_092694213.1 or WP_092694606.1 | -
Acetyl-CoA carboxylase | Acetyl-CoA + ATP + Bicarbonate → ADP + H+ + Malonyl-CoA + Phosphate | cytosol | 6.4.1.2 | WP_092687884.1 and WP_092687887.1 and WP_092688653.1 and WP_092695014.1 | -
Malonyl-CoA-ACP transacylase | Acyl carrier protein + Malonyl-CoA ⇌ CoA + Malonyl-[acyl-carrier protein] | cytosol | 2.3.1.86 | WP_092687378.1 or (WP_092687372.1 and WP_092687378.1) | -
Fatty acid biosynthesis (n-C12:0) | Acetoacetyl-ACP + 14 H+ + 4 Malonyl-[acyl-carrier protein] + 10 NADPH → 4 Acyl carrier protein + 4 CO2 + Dodecanoyl-ACP (n-C12:0ACP) + 5 H2O + 10 NADP+ | cytosol | - | (WP_092686875.1 and WP_092687369.1 and WP_092687375.1 and WP_092692365.1) or (WP_092686875.1 and WP_092687375.1 and WP_092692362.1 and WP_092692365.1) or (WP_092687369.1 and WP_092687375.1 and WP_092692359.1 and WP_092692365.1) or (WP_092687375.1 and WP_092692359.1 and WP_092692362.1 and WP_092692365.1) | -
Acetyl-CoA ACP transacylase | Acyl carrier protein + Acetyl-CoA ⇌ Acetyl-ACP + CoA | cytosol | 2.3.1.86 | WP_092687369.1 or WP_092691752.1 or WP_092692362.1 or (WP_092687372.1 and WP_092691752.1) | -
Beta-ketoacyl-ACP synthase | Acetyl-ACP + H+ + Malonyl-[acyl-carrier protein] → Acyl carrier protein + Acetoacetyl-ACP + CO2 | cytosol | 2.3.1.86 | WP_092687369.1 or WP_092691752.1 or WP_092692362.1 or WP_092694402.1 or (WP_092691752.1 and WP_092694402.1) | -
Fatty acid biosynthesis (n-C14:0) | Acetoacetyl-ACP + 17 H+ + 5 Malonyl-[acyl-carrier protein] + 12 NADPH → 5 Acyl carrier protein + 5 CO2 + 6 H2O + Myristoyl-ACP (n-C14:0ACP) + 12 NADP+ | cytosol | - | (WP_092686875.1 and WP_092687369.1 and WP_092687375.1 and WP_092692365.1) or (WP_092686875.1 and WP_092687375.1 and WP_092692362.1 and WP_092692365.1) or (WP_092687369.1 and WP_092687375.1 and WP_092692359.1 and WP_092692365.1) or (WP_092687375.1 and WP_092692359.1 and WP_092692362.1 and WP_092692365.1) | -
Fatty acid biosynthesis (n-C14:1) | Acetoacetyl-ACP + 16 H+ + 5 Malonyl-[acyl-carrier protein] + 11 NADPH → 5 Acyl carrier protein + 5 CO2 + 6 H2O + 11 NADP+ + Cis-tetradec-7-enoyl-[acyl-carrier protein] (n-C14:1) | cytosol | - | WP_092686875.1 and WP_092687375.1 and WP_092692359.1 and WP_092692362.1 and WP_092692365.1 | -
Fatty acid biosynthesis (n-C16:0) | Acetoacetyl-ACP + 20 H+ + 6 Malonyl-[acyl-carrier protein] + 14 NADPH → 6 Acyl carrier protein + 6 CO2 + 7 H2O + 14 NADP+ + Palmitoyl-ACP (n-C16:0ACP) | cytosol | - | (WP_092686875.1 and WP_092687369.1 and WP_092687375.1 and WP_092692365.1) or (WP_092686875.1 and WP_092687375.1 and WP_092692362.1 and WP_092692365.1) or (WP_092687369.1 and WP_092687375.1 and WP_092692359.1 and WP_092692365.1) or (WP_092687375.1 and WP_092692359.1 and WP_092692362.1 and WP_092692365.1) | -
Fatty acid biosynthesis (n-C16:1) | Acetoacetyl-ACP + 19 H+ + 6 Malonyl-[acyl-carrier protein] + 13 NADPH → 6 Acyl carrier protein + 6 CO2 + 7 H2O + Cis-hexadec-9-enoyl-[acyl-carrier protein] (n-C16:1) + 13 NADP+ | cytosol | - | WP_092686875.1 and WP_092687375.1 and WP_092692359.1 and WP_092692362.1 and WP_092692365.1 | -
Fatty acid biosynthesis (n-C18:1) | Acetoacetyl-ACP + 22 H+ + 7 Malonyl-[acyl-carrier protein] + 15 NADPH → 7 Acyl carrier protein + 7 CO2 + 8 H2O + 15 NADP+ + Cis-octadec-11-enoyl-[acyl-carrier protein] (n-C18:1) | cytosol | - | WP_092686875.1 and WP_092687369.1 and WP_092687375.1 and WP_092692359.1 and WP_092692362.1 and WP_092692365.1 | -
3-hydroxy-myristoyl-ACP synthesis | Dodecanoyl-ACP (n-C12:0ACP) + 2 H+ + Malonyl-[acyl-carrier protein] + NADPH → (R)-3-Hydroxytetradecanoyl-[acyl-carrier protein] + Acyl carrier protein + CO2 + NADP+ | cytosol | - | (WP_092687369.1 and WP_092687375.1) or (WP_092687375.1 and WP_092692362.1) or (WP_092687730.1 and WP_092691752.1 and WP_092694402.1) or (WP_092691752.1 and WP_092693879.1 and WP_092694402.1) or (WP_092691752.1 and WP_092694402.1 and WP_092694882.1) | -
Beta-ketoacyl-ACP synthase (2) | Acetyl-CoA + H+ + Malonyl-[acyl-carrier protein] → Acetoacetyl-ACP + CO2 + CoA | cytosol | 2.3.1.180 | WP_092687369.1 or WP_092691752.1 or (WP_092691752.1 and WP_092694402.1) | -
Malonyl-ACP decarboxylase | H+ + Malonyl-[acyl-carrier protein] → Acetyl-ACP + CO2 | cytosol | 4.1.1.87 | WP_092687369.1 or WP_092691752.1 or WP_092692362.1 or WP_092694402.1 | -
Acetyl-CoA C-acyltransferase (decanoyl-CoA) (r) | 3-Oxododecanoyl-CoA + CoA → Acetyl-CoA + Decanoyl-CoA (n-C10:0CoA) | cytosol | 2.3.1.9 | WP_092694213.1 or WP_092694606.1 | -
CDP-Diacylglycerol pyrophostatase (Ecoli) | H2O + 0.02 CDPdiacylglycerol (E coli) → CMP + 2 H+ + 0.02 Phosphatidate (E.coli) | cytosol | - | - | -
CDP-Diacylglycerol synthetase (Ecoli) | CTP + H+ + 0.02 Phosphatidate (E.coli) ⇌ Diphosphate + 0.02 CDPdiacylglycerol (E coli) | cytosol | - | WP_092686889.1 | -
3-hydroxyacyl-CoA dehydrogenase (3-oxododecanoyl-CoA) | 3-Oxododecanoyl-CoA + H+ + NADH ⇌ (S)-3-Hydroxydodecanoyl-CoA + NAD+ | cytosol | 1.1.1.35 | WP_092692536.1 or WP_092694211.1 | -
3-hydroxyacyl-CoA dehydrogenase (3-oxododecanoyl-CoA) | (S)-3-Hydroxydodecanoyl-CoA + NAD+ → 3-Oxododecanoyl-CoA + H+ + NADH | cytosol | 1.1.1.35 | WP_092694160.1 or WP_092694211.1 | -
3-hydroxyacyl-CoA dehydrogenase (3-oxooctadecanoyl-CoA), peroxisomal | 3-Oxooctadecanoyl-CoA + H+ + NADH ⇌ (S)-3-Hydroxyoctadecanoyl-CoA + NAD+ | cytosol | 1.1.1.35 | WP_092692536.1 or WP_092694211.1 | -
3-hydroxyacyl-CoA dehydrogenase (3-oxooctadecanoyl-CoA) | (S)-3-Hydroxyoctadecanoyl-CoA + NAD+ → 3-Oxooctadecanoyl-CoA + H+ + NADH | cytosol | 1.1.1.35 | WP_092694160.1 or WP_092694211.1 | -